# Carbohydrate metabolism > starch metabolism > biosynthesis > starch synthase activities > granule-bound starch (amylose) synthase

Organism: Vaccinium macrocarpon
Source: MapMan bin assignment (PLAZA 5.0)

Genes assigned to this bin (2):
- vmacro06435
- vmacro06437

Identifier: 3.2.2.4.6
Parent bin: Carbohydrate metabolism > starch metabolism > biosynthesis > starch synthase activities
